Organism: Pseudodesulfovibrio senegalensis. Proteins placed by automatic annotation (unreviewed entries).

Member: 6-carboxytetrahydropterin synthase (EC 4.1.2.50). Genes: queD (F8A88_15520, A0A6N6MZ17)
  7,8-dihydroneopterin 3'-triphosphate + H2O = 6-carboxy-5,6,7,8-tetrahydropterin + triphosphate + acetaldehyde + 2 H(+) [RHEA:27966]

Pathway: 7-cyano-7-deazaguanine biosynthesis (purine metabolism) in Pseudodesulfovibrio senegalensis.
